Organism: Davidia involucrata
Source: MapMan bin assignment (PLAZA 5.0)

Genes assigned to this bin (2):
- Dinv00145
- Dinv04217

MapMan bin: Carbohydrate metabolism > nucleotide sugar biosynthesis > UDP-L-arabinose biosynthesis > UDP-D-xylose 4-epimerase
Identifier: 3.13.7.1
Parent bin: Carbohydrate metabolism > nucleotide sugar biosynthesis > UDP-L-arabinose biosynthesis
